Organism: Geodermatophilus nigrescens. Proteins placed by automatic annotation (unreviewed entries).

Member: cytochrome-c oxidase (EC 7.1.1.9). Genes: SAMN05444351_1086 (A0A1M5F710)
  4 Fe(II)-[cytochrome c] + O2 + 8 H(+)(in) = 4 Fe(III)-[cytochrome c] + 2 H2O + 4 H(+)(out) [RHEA:11436]

Pathway: oxidative phosphorylation (energy metabolism) in Geodermatophilus nigrescens.
